Multi-process regulation > pyrophosphate homeostasis > proton-translocating pyrophosphatase (VHP1)
Spirodela polyrhiza, MapMan bin assignment (PLAZA 5.0)

Identifier: 27.6.3
Parent bin: Multi-process regulation > pyrophosphate homeostasis

Genes assigned to this bin (2):
- Spipo31G0011200
- Spipo3G0025000
